Organism: Acetohalobium arabaticum DSM 5501. Proteins placed by automatic annotation (unreviewed entries).

Sub-pathway: 5-phospho-alpha-D-ribose 1-diphosphate from D-ribose 5-phosphate (route I)
Step 1 of 1: ribose-phosphate diphosphokinase (EC 2.7.6.1). Genes: prs (Acear_0088, D9QSV1)
  D-ribose 5-phosphate + ATP = 5-phospho-alpha-D-ribose 1-diphosphate + AMP + H(+) [RHEA:15609]

Not placed at a step:
Member: phosphopentomutase (EC 5.4.2.7). Genes: deoB (Acear_1711, D9QRS5)
  alpha-D-ribose 1-phosphate = D-ribose 5-phosphate [RHEA:18793]
  2-deoxy-alpha-D-ribose 1-phosphate = 2-deoxy-D-ribose 5-phosphate [RHEA:27658]

Pathway: 5-phospho-alpha-D-ribose 1-diphosphate biosynthesis (metabolic intermediate biosynthesis) in Acetohalobium arabaticum DSM 5501.
